Riboflavin biosynthesis in Ottowia beijingensis

Class: Cofactor biosynthesis. Proteins placed by automatic annotation (unreviewed entries).

Sub-pathway: 2-hydroxy-3-oxobutyl phosphate from D-ribulose 5-phosphate
Step 1 of 1: 3,4-dihydroxy-2-butanone-4-phosphate synthase (EC 4.1.99.12). Genes: ribB (H0I39_04280, A0A853IUW1)
  D-ribulose 5-phosphate = (2S)-2-hydroxy-3-oxobutyl phosphate + formate + H(+) [RHEA:18457]

Sub-pathway: 5-amino-6-(D-ribitylamino)uracil from GTP
Step 2 of 4: diaminohydroxyphosphoribosylaminopyrimidine deaminase (EC 3.5.4.26); 5-amino-6-(5-phosphoribosylamino)uracil reductase (EC 1.1.1.193). Genes: ribD (H0I39_15895, A0A853IYJ8)
  2,5-diamino-6-hydroxy-4-(5-phosphoribosylamino)-pyrimidine + H2O + H(+) = 5-amino-6-(5-phospho-D-ribosylamino)uracil + NH4(+) [RHEA:21868]
  5-amino-6-(5-phospho-D-ribitylamino)uracil + NADP(+) = 5-amino-6-(5-phospho-D-ribosylamino)uracil + NADPH + H(+) [RHEA:17845]

Sub-pathway: riboflavin from 2-hydroxy-3-oxobutyl phosphate and 5-amino-6-(D-ribitylamino)uracil
Step 1 of 2: 6,7-dimethyl-8-ribityllumazine synthase (EC 2.5.1.78). Genes: ribH (H0I39_10575, A0A853IVC9)
  (2S)-2-hydroxy-3-oxobutyl phosphate + 5-amino-6-(D-ribitylamino)uracil = 6,7-dimethyl-8-(1-D-ribityl)lumazine + phosphate + 2 H2O + H(+) [RHEA:26152]
